EIF5A hypusination in Apiotrichum porosum

Class: Protein modification. Proteins placed by automatic annotation (unreviewed entries).

Member: deoxyhypusine monooxygenase (EC 1.14.99.29). Genes: LIA1 (EHS24_005115, A0A427Y6X8)
  [eIF5A protein]-deoxyhypusine + AH2 + O2 = [eIF5A protein]-hypusine + A + H2O [RHEA:14101]
